# Leukotriene-B(4) omega-hydroxylase 1 (Leukotriene-B(4) omega-hydroxylase 2, Cyp4f3, UniProt Q99N16)

Organism: Mus musculus
EC: 1.14.13.30

## Reactions catalysed
Leukotriene B4 + NADPH + Oxygen => 20-Hydroxy-leukotriene B4 + NADP + Water

## Function
Cytochromes P450 are a group of heme-thiolate monooxygenases. This enzyme requires molecular oxygen and NADPH for the omega-hydroxylation of LTB4, a potent chemoattractant for polymorphonuclear leukocytes.